Organism: Sphingobium fontiphilum. Proteins placed by automatic annotation (unreviewed entries).

Member: 4-hydroxybenzoate polyprenyltransferase (EC 2.5.1.39). Genes: ubiA (GGR44_002542, A0A7W6GPS6)
  all-trans-octaprenyl diphosphate + 4-hydroxybenzoate = 4-hydroxy-3-(all-trans-octaprenyl)benzoate + diphosphate [RHEA:27782]
Member: 2-methoxy-6-polyprenyl-1,4-benzoquinol methylase (EC 2.1.1.201); demethylmenaquinone methyltransferase (EC 2.1.1.163). Genes: ubiE (GGR44_001703, A0A7W6DGA7)
  a 2-methoxy-6-(all-trans-polyprenyl)benzene-1,4-diol + S-adenosyl-L-methionine = a 5-methoxy-2-methyl-3-(all-trans-polyprenyl)benzene-1,4-diol + S-adenosyl-L-homocysteine + H(+) [RHEA:28286]
  a 2-demethylmenaquinol + S-adenosyl-L-methionine = a menaquinol + S-adenosyl-L-homocysteine + H(+) [RHEA:42640]
Member: 3-demethylubiquinol 3-O-methyltransferase (EC 2.1.1.64); 2-polyprenyl-6-hydroxyphenol methylase (EC 2.1.1.222). Genes: ubiG (GGR44_002019, A0A7W6DFJ5)
  a 3-demethylubiquinol + S-adenosyl-L-methionine = a ubiquinol + S-adenosyl-L-homocysteine + H(+) [RHEA:44380]
  a 3-(all-trans-polyprenyl)benzene-1,2-diol + S-adenosyl-L-methionine = a 2-methoxy-6-(all-trans-polyprenyl)phenol + S-adenosyl-L-homocysteine + H(+) [RHEA:31411]
Member: 3-demethoxyubiquinol 3-hydroxylase (EC 1.14.99.60). Genes: coq7 (GGR44_001772, A0A7W6GP81)
  a 5-methoxy-2-methyl-3-(all-trans-polyprenyl)benzene-1,4-diol + AH2 + O2 = a 3-demethylubiquinol + A + H2O [RHEA:50908]
Other members. Genes: GGR44_001704 (A0A7W6DEZ5), GGR44_001406 (A0A7W6DFQ8)

Pathway: ubiquinone biosynthesis (cofactor biosynthesis) in Sphingobium fontiphilum.
